L-threonine biosynthesis in Hymenobacter lapidarius

Class: Amino-acid biosynthesis. Proteins placed by automatic annotation (unreviewed entries).

Sub-pathway: L-threonine from L-aspartate
Step 1 of 5: aspartate kinase (EC 2.7.2.4). Genes: BEN47_00605 (A0A1G1TA89)
  L-aspartate + ATP = 4-phospho-L-aspartate + ADP [RHEA:23776]
Step 2 of 5: aspartate-semialdehyde dehydrogenase (EC 1.2.1.11). Genes: asd (BEN47_18745, A0A1G1SUB3)
  L-aspartate 4-semialdehyde + phosphate + NADP(+) = 4-phospho-L-aspartate + NADPH + H(+) [RHEA:24284]
Step 3 of 5: homoserine dehydrogenase (EC 1.1.1.3). Genes: BEN47_15085 (A0A1G1T3A7)
  L-homoserine + NADP(+) = L-aspartate 4-semialdehyde + NADPH + H(+) [RHEA:15761]
Step 4 of 5: homoserine kinase (EC 2.7.1.39). Genes: thrB (BEN47_11060, A0A1G1T8Z9)
  L-homoserine + ATP = O-phospho-L-homoserine + ADP + H(+) [RHEA:13985]
Step 5 of 5: threonine synthase (EC 4.2.3.1). Genes: BEN47_11055 (A0A1G1T8Z0)
  O-phospho-L-homoserine + H2O = L-threonine + phosphate [RHEA:10840]
